Short-chain dehydrogenase/reductase 3 (MIP05442p, Dmel\CG15629, UniProt Q9VR28)

Organism: Drosophila melanogaster

Reactions catalysed
11-cis-Retinaldehyde + NADP => Retinal + NADPH